MapMan bin: Multi-process regulation > phosphatidylinositol and inositol phosphate system > degradation > SAC phosphoinositide phosphatase activities > SAC-group-III phosphoinositide phosphatase
Species: Cucumis sativus
Database: MapMan bin assignment (MapMan store resource 536)
Identifier: 27.6.2.6.3
Parent bin: Multi-process regulation > phosphatidylinositol and inositol phosphate system > degradation > SAC phosphoinositide phosphatase activities

Genes assigned to this bin (1):
- csav3_4g032510
